# Folate biosynthesis - Xenorhabdus nematophila ATCC 19061
KEGG pathway xne00790
Organism: Xenorhabdus nematophila ATCC 19061 (Prokaryotes > Bacteria > Enterobacteria > Xenorhabdus)
Derived from the reference map by orthology, which does not show that the pathway is active here.
Class: Metabolism > Metabolism of cofactors and vitamins

Tetrahydrofolate biosynthesis, GTP => THF (module M00126, complete in this genome)
(1) GTP => Formamidopyrimidine nucleoside triphosphate. GTP + H2O <=> Formamidopyrimidine nucleoside triphosphate (R00428, EC 3.5.4.16). Catalysed by GTP cyclohydrolase IA: folE (XNC1_1489).
(2) Formamidopyrimidine nucleoside triphosphate => 2,5-Diaminopyrimidine nucleoside triphosphate. Formamidopyrimidine nucleoside triphosphate + H2O <=> 2,5-Diaminopyrimidine nucleoside triphosphate + Formate (R05046, EC 3.5.4.16). Catalysed by GTP cyclohydrolase IA: folE.
(3) 2,5-Diaminopyrimidine nucleoside triphosphate <=> 2,5-Diamino-6-(5'-triphosphoryl-3',4'-trihydroxy-2'-oxopentyl)-amino-4-oxopyrimidine (R05048, EC 3.5.4.16). Catalysed by GTP cyclohydrolase IA: folE.
(4) 2,5-Diamino-6-(5'-triphosphoryl-3',4'-trihydroxy-2'-oxopentyl)-amino-4-oxopyrimidine => 7,8-Dihydroneopterin 3'-triphosphate. 7,8-Dihydroneopterin 3'-triphosphate + H2O <=> 2,5-Diamino-6-(5'-triphosphoryl-3',4'-trihydroxy-2'-oxopentyl)-amino-4-oxopyrimidine (R04639, EC 3.5.4.16). Catalysed by GTP cyclohydrolase IA: folE.
(5) 7,8-Dihydroneopterin 3'-triphosphate => Dihydroneopterin phosphate. 7,8-Dihydroneopterin 3'-triphosphate + H2O <=> Dihydroneopterin phosphate + Diphosphate (R04638, EC 3.6.1.67). Catalysed by dihydroneopterin triphosphate diphosphatase: nudB (XNC1_2147).
(6) Dihydroneopterin phosphate => 7,8-Dihydroneopterin. Reaction R04621. No gene is listed for this step.
(7) 7,8-Dihydroneopterin => 6-(Hydroxymethyl)-7,8-dihydropterin. 7,8-Dihydroneopterin <=> Glycolaldehyde + 6-(Hydroxymethyl)-7,8-dihydropterin (R03504, EC 4.1.2.25). Catalysed by 7,8-dihydroneopterin aldolase/epimerase/oxygenase: folB (XNC1_4089).
(8) 6-(Hydroxymethyl)-7,8-dihydropterin => 6-Hydroxymethyl-7,8-dihydropterin diphosphate. ATP + 6-(Hydroxymethyl)-7,8-dihydropterin <=> AMP + 6-Hydroxymethyl-7,8-dihydropterin diphosphate (R03503, EC 2.7.6.3). Catalysed by 2-amino-4-hydroxy-6-hydroxymethyldihydropteridine diphosphokinase: folK (XNC1_0899).
(9) From the product of step 7: 6-(Hydroxymethyl)-7,8-dihydropterin => Dihydropteroate. 6-(Hydroxymethyl)-7,8-dihydropterin + 4-Aminobenzoate <=> Dihydropteroate + H2O (R03066, EC 2.5.1.15). Catalysed by dihydropteroate synthase: folP (XNC1_0499).
(10) From the product of step 8: 6-Hydroxymethyl-7,8-dihydropterin diphosphate => Dihydropteroate. 6-Hydroxymethyl-7,8-dihydropterin diphosphate + 4-Aminobenzoate <=> Diphosphate + Dihydropteroate (R03067, EC 2.5.1.15). Catalysed by dihydropteroate synthase: folP.
(11) Dihydropteroate => Dihydrofolate. ATP + Dihydropteroate + L-Glutamate <=> ADP + Orthophosphate + Dihydrofolate (R02237, EC 6.3.2.12, 6.3.2.17). Catalysed by dihydrofolate synthase / folylpolyglutamate synthase: folC (XNC1_3163).
(12) Dihydrofolate <=> Tetrahydrofolate. Tetrahydrofolate + NAD+ <=> Dihydrofolate + NADH + H+ (R00936, EC 1.5.1.3). Catalysed by dihydrofolate reductase: folA (XNC1_4068). Alternatively: Tetrahydrofolate + NADP+ <=> Dihydrofolate + NADPH + H+ (R00939, EC 1.5.1.3). Catalysed by dihydrofolate reductase: folA.

PreQ1 biosynthesis, GTP => 7-Aminomethyl-7-deazaguanine (module M00988, complete in this genome)
(1) GTP => Formamidopyrimidine nucleoside triphosphate. Reaction R00428 (folE), as in step 1 of module M00126.
(2) Formamidopyrimidine nucleoside triphosphate => 2,5-Diaminopyrimidine nucleoside triphosphate. Reaction R05046 (folE), as in step 2 of module M00126.
(3) 2,5-Diaminopyrimidine nucleoside triphosphate => 2,5-Diamino-6-(5'-triphosphoryl-3',4'-trihydroxy-2'-oxopentyl)-amino-4-oxopyrimidine. Reaction R05048 (folE), as in step 3 of module M00126.
(4) 2,5-Diamino-6-(5'-triphosphoryl-3',4'-trihydroxy-2'-oxopentyl)-amino-4-oxopyrimidine => 7,8-Dihydroneopterin 3'-triphosphate. Reaction R04639 (folE), as in step 4 of module M00126.
(5) 7,8-Dihydroneopterin 3'-triphosphate => 6-Carboxy-5,6,7,8-tetrahydropterin. 7,8-Dihydroneopterin 3'-triphosphate + H2O <=> 6-Carboxy-5,6,7,8-tetrahydropterin + Acetaldehyde + Triphosphate (R09959, EC 4.1.2.50). Catalysed by 6-pyruvoyltetrahydropterin/6-carboxytetrahydropterin synthase: sscR (XNC1_3861).
(6) 6-Carboxy-5,6,7,8-tetrahydropterin => 7-Carboxy-7-carbaguanine. 6-Carboxy-5,6,7,8-tetrahydropterin <=> 7-Carboxy-7-carbaguanine + Ammonia (R10002, EC 4.3.99.3). Catalysed by 7-carboxy-7-deazaguanine synthase: ygcF (XNC1_3862).
(7) 7-Carboxy-7-carbaguanine => 7-Cyano-7-carbaguanine. 2 ATP + Ammonia + 7-Carboxy-7-carbaguanine <=> 2 AMP + 2 Diphosphate + 7-Cyano-7-carbaguanine (R09978, EC 6.3.4.20). Catalysed by 7-cyano-7-deazaguanine synthase: ybaX (XNC1_0974).
(8) 7-Cyano-7-carbaguanine => 7-Aminomethyl-7-carbaguanine. 7-Aminomethyl-7-carbaguanine + 2 NADP+ <=> 7-Cyano-7-carbaguanine + 2 NADPH + 2 H+ (R07605, EC 1.7.1.13). Catalysed by 7-cyano-7-deazaguanine reductase: XNC1_4019.

Molybdenum cofactor biosynthesis, GTP => molybdenum cofactor (module M00880, complete in this genome)
(1) GTP => (8S)-3',8-Cyclo-7,8-dihydroguanosine 5'-triphosphate. GTP + S-Adenosyl-L-methionine + Reduced acceptor <=> (8S)-3',8-Cyclo-7,8-dihydroguanosine 5'-triphosphate + 5'-Deoxyadenosine + L-Methionine + Acceptor (R09394, EC 4.1.99.22). Catalysed by GTP 3',8-cyclase: XNC1_1448.
(2) (8S)-3',8-Cyclo-7,8-dihydroguanosine 5'-triphosphate => Precursor Z. (8S)-3',8-Cyclo-7,8-dihydroguanosine 5'-triphosphate + H2O <=> Precursor Z + Diphosphate (R11372, EC 4.6.1.17). Catalysed by cyclic pyranopterin monophosphate synthase: moaC (XNC1_1449).
(3) Precursor Z => Molybdopterin. Precursor Z + 2 Thiocarboxy-[sulfur-carrier protein] <=> Molybdopterin + 2 Sulfur-carrier protein (R09395, EC 2.8.1.12). Catalysed by molybdopterin synthase catalytic subunit: moaE (XNC1_1451).
(4) Molybdopterin => Adenylated molybdopterin. ATP + Molybdopterin <=> Diphosphate + Adenylated molybdopterin (R09726, EC 2.7.7.75). Catalysed by molybdopterin adenylyltransferase: mog (XNC1_0704).
(5) Adenylated molybdopterin => Molybdoenzyme molybdenum cofactor. Adenylated molybdopterin + Molybdate <=> Molybdoenzyme molybdenum cofactor + AMP + H2O (R09735, EC 2.10.1.1). Catalysed by molybdopterin molybdotransferase: moeA (XNC1_1486).

Further reactions
* GTP => 2,5-Diamino-6-(5-phospho-D-ribosylamino)pyrimidin-4(3H)-one. GTP + 4 H2O <=> Formate + 2,5-Diamino-6-(5-phospho-D-ribosylamino)pyrimidin-4(3H)-one + 2 Orthophosphate (R00425, EC 3.5.4.25). Catalysed by GTP cyclohydrolase II: ribA (XNC1_2414).
* 7,8-Dihydroneopterin 3'-triphosphate => 6-Pyruvoyltetrahydropterin. 7,8-Dihydroneopterin 3'-triphosphate <=> 6-Pyruvoyltetrahydropterin + Triphosphate (R04286, EC 4.2.3.12). Catalysed by 6-pyruvoyltetrahydropterin/6-carboxytetrahydropterin synthase: sscR.
* 7,8-Dihydroneopterin => 7,8-Dihydroxanthopterin. 7,8-Dihydroneopterin + Oxygen <=> 7,8-Dihydroxanthopterin + Formate + Glycolaldehyde (R11037, EC 1.13.11.81). Catalysed by 7,8-dihydroneopterin aldolase/epimerase/oxygenase: folB.
* 7,8-Dihydroneopterin <=> 7,8-Dihydromonapterin (R11073, EC 5.1.99.8). Catalysed by 7,8-dihydroneopterin aldolase/epimerase/oxygenase: folB.
* 4-(beta-D-Ribofuranosyl)aniline 5'-phosphate + 6-Hydroxymethyl-7,8-dihydropterin diphosphate => N-[(7,8-Dihydropterin-6-yl)methyl]-4-(beta-D-ribofuranosyl)aniline 5'-phosphate. 6-Hydroxymethyl-7,8-dihydropterin diphosphate + 4-(beta-D-Ribofuranosyl)aniline 5'-phosphate <=> N-[(7,8-Dihydropterin-6-yl)methyl]-4-(beta-D-ribofuranosyl)aniline 5'-phosphate + Diphosphate (R10339, EC 2.5.1.105). Catalysed by 7,8-dihydropterin-6-yl-methyl-4-(beta-D-ribofuranosyl)aminobenzene 5'-phosphate synthase: XNC1_3046.
* Dihydrofolate <=> Folate. Dihydrofolate + NAD+ <=> Folate + NADH + H+ (R02235, EC 1.5.1.3). Catalysed by dihydrofolate reductase: folA.
* Folate => Tetrahydrofolate. Tetrahydrofolate + 2 NAD+ <=> Folate + 2 NADH + 2 H+ (R00937, EC 1.5.1.3). Catalysed by dihydrofolate reductase: folA.
* Tetrahydrofolate <=> THF-L-glutamate. ATP + Tetrahydrofolate + L-Glutamate <=> ADP + Orthophosphate + THF-L-glutamate (R00942, EC 6.3.2.17). Catalysed by dihydrofolate synthase / folylpolyglutamate synthase: folC.
* Folate => Tetrahydrofolate. Tetrahydrofolate + 2 NADP+ <=> Folate + 2 NADPH + 2 H+ (R00940, EC 1.5.1.3). Catalysed by dihydrofolate reductase: folA.
* Dihydrofolate <=> Folate. Dihydrofolate + NADP+ <=> Folate + NADPH + H+ (R02236, EC 1.5.1.3). Catalysed by dihydrofolate reductase: folA.
* 7,8-Dihydrobiopterin => Tetrahydrobiopterin. Tetrahydrobiopterin + NADP+ <=> 7,8-Dihydrobiopterin + NADPH + H+ (R11765, EC 1.5.1.3). Catalysed by dihydrofolate reductase: folA.
* Molybdoenzyme molybdenum cofactor => Guanylyl molybdenum cofactor. Molybdoenzyme molybdenum cofactor + GTP <=> Guanylyl molybdenum cofactor + Diphosphate (R11581, EC 2.7.7.77). Catalysed by molybdenum cofactor guanylyltransferase: mobA (XNC1_4328).
* Chorismate => 4-Amino-4-deoxychorismate. Chorismate + L-Glutamine <=> 4-Amino-4-deoxychorismate + L-Glutamate (R01716, EC 2.6.1.85). Catalysed by para-aminobenzoate synthetase component II: pabA (XNC1_4335); para-aminobenzoate synthetase component I: pabB (XNC1_1928).
* 4-Amino-4-deoxychorismate => 4-Aminobenzoate. 4-Amino-4-deoxychorismate <=> 4-Aminobenzoate + Pyruvate (R05553, EC 4.1.3.38). Catalysed by 4-amino-4-deoxychorismate lyase: pabC (XNC1_2732).
* THF-polyglutamate <=> THF-polyglutamate. ATP + THF-polyglutamate(n) + L-Glutamate <=> ADP + Orthophosphate + THF-polyglutamate(n+1) (R04241, EC 6.3.2.17). Catalysed by dihydrofolate synthase / folylpolyglutamate synthase: folC.

Modules complete in this genome
* Tetrahydrofolate biosynthesis, GTP => THF (M00126)
* Molybdenum cofactor biosynthesis, GTP => molybdenum cofactor (M00880)
* PreQ1 biosynthesis, GTP => 7-Aminomethyl-7-deazaguanine (M00988)
